# Vitamin B6 metabolism - Bombus pyrosoma
KEGG pathway bpyo00750
Organism: Bombus pyrosoma (Eukaryotes > Animals > Insects > Hymenoptera)
The steps and any description are KEGG's general ones. This genome's genes are matched to them by orthology.
Class: Metabolism > Metabolism of cofactors and vitamins

Reactions
* 2-Oxo-3-hydroxy-4-phosphobutanoate <=> O-Phospho-4-hydroxy-L-threonine. O-Phospho-4-hydroxy-L-threonine + 2-Oxoglutarate <=> 2-Oxo-3-hydroxy-4-phosphobutanoate + L-Glutamate (R05085, EC 2.6.1.52). Catalysed by phosphoserine aminotransferase: 122567137.
* Pyridoxine phosphate => Pyridoxal phosphate. Pyridoxine phosphate + Oxygen <=> Hydrogen peroxide + Pyridoxal phosphate (R00278, EC 1.4.3.5). Catalysed by pyridoxamine 5'-phosphate oxidase: 122569000, 122574076.
* Pyridoxal => Pyridoxal phosphate. ATP + Pyridoxal <=> ADP + Pyridoxal phosphate (R00174, EC 2.7.1.35). Catalysed by pyridoxine kinase: Pdxk (122572023).
* Pyridoxal phosphate => Pyridoxal. Pyridoxal phosphate + H2O <=> Pyridoxal + Orthophosphate (R00173, EC 3.1.3.74). Catalysed by pyridoxal phosphate phosphatase PHOSPHO2: 122568501.
* Pyridoxine <=> Pyridoxal. Pyridoxine + Oxygen <=> Pyridoxal + Hydrogen peroxide (R01711, EC 1.4.3.5). Catalysed by pyridoxamine 5'-phosphate oxidase: 122569000, 122574076.
* Pyridoxine => Pyridoxine phosphate. ATP + Pyridoxine <=> ADP + Pyridoxine phosphate (R01909, EC 2.7.1.35). Catalysed by pyridoxine kinase: Pdxk.
* Pyridoxine phosphate => Pyridoxine. Pyridoxine + Orthophosphate <=> Pyridoxine phosphate + H2O (R01911, EC 3.1.3.74). Catalysed by pyridoxal phosphate phosphatase PHOSPHO2: 122568501.
* Pyridoxamine phosphate => Pyridoxal phosphate. Pyridoxamine phosphate + H2O + Oxygen <=> Pyridoxal phosphate + Ammonia + Hydrogen peroxide (R00277, EC 1.4.3.5). Catalysed by pyridoxamine 5'-phosphate oxidase: 122569000, 122574076.
* Pyridoxamine <=> Pyridoxal. Pyridoxamine + H2O + Oxygen <=> Pyridoxal + Ammonia + Hydrogen peroxide (R01710, EC 1.4.3.5). Catalysed by pyridoxamine 5'-phosphate oxidase: 122569000, 122574076.
* Pyridoxamine => Pyridoxamine phosphate. ATP + Pyridoxamine <=> ADP + Pyridoxamine phosphate (R02493, EC 2.7.1.35). Catalysed by pyridoxine kinase: Pdxk.
* Pyridoxamine phosphate => Pyridoxamine. Pyridoxamine + Orthophosphate <=> Pyridoxamine phosphate + H2O (R02494, EC 3.1.3.74). Catalysed by pyridoxal phosphate phosphatase PHOSPHO2: 122568501.
